Propanoate metabolism in [Eubacterium] rectale (metagenomic species pangenome msp_0068)
Subsystem of Gut microbiome atlas model msp_0068, a genome-scale metabolic model of [Eubacterium] rectale (metagenomic species pangenome msp_0068). It holds 9 reactions.
The model file names no subsystems; reactions are grouped by the subsystem or pathway that their identifiers have in BiGG, VMH, KEGG or MetaCyc, so a group may be only a fragment of its pathway.

1. Malonyl-CoA:pyruvate carboxyltransferase (rxn00258), EC 2.1.3.1
   Pyruvate + Malonyl-CoA ⇌ Acetyl-CoA + Oxaloacetate  (cytosol)

2. 2-Hydroxybutyrate:NAD+ oxidoreductase (rxn00741), EC 1.1.1.27
   NADH + H+ + 2-Oxobutyrate → NAD + 2-Hydroxybutyrate  (cytosol)

3. Glycerone-phosphate phospho-lyase (rxn00748), EC 4.2.3.3
   Glycerone-phosphate → Phosphate + H+ + 2-Oxopropanal  (cytosol)

4. Propane-1,2-diol:NAD+ oxidoreductase (rxn01615), EC 1.1.1.77
   NADH + H+ + L-Lactaldehyde → NAD + 1,2-Propanediol  (cytosol)

5. Propane-1,3-diol:NAD+ 1-oxidoreductase (rxn01710), EC 1.1.1.202
   NADH + H+ + Propanal → NAD + Optal  (cytosol)

6. Acetyl-CoA:formate C-acetyltransferase (rxn04794), EC 2.3.1.54
   CoA + 2-Oxobutyrate → Formate + Propionyl-CoA  (cytosol)

7. Propanoate:CoA ligase (ADP-forming) (rxn00669), EC 6.2.1.13
   ATP + CoA + Propionate ⇌ ADP + Phosphate + Propionyl-CoA  (cytosol)

8. acetyl-CoA:phosphate acetyltransferase (rxn00670), EC 2.3.1.8
   Phosphate + H+ + Propionyl-CoA ⇌ CoA + Propionyl phosphate  (cytosol)

9. ATP:acetate phosphotransferase (rxn00985), EC 2.7.2.1, 2.7.2.15
   ADP + Propionyl phosphate → ATP + H+ + Propionate  (cytosol)